# Cobalamin transport and metabolism - Brevundimonas diminuta
KEGG pathway bdm04980
Organism: Brevundimonas diminuta (Prokaryotes > Bacteria > Alphaproteobacteria > Brevundimonas)
Derived from the reference map by orthology, which does not show that the pathway is active here.
Class: Organismal Systems > Digestive system

Interactions and regulation (reference wiring, genes placed by orthology)
- EQG53_01920 [MMAB] activates Cob(II)alamin by binding.
- Cobamide coenzyme activates EQG53_15375 [MUT]/EQG53_15380 [MUT].

Genes
- EQG53_01920: cob(I)yrinic acid a,c-diamide adenosyltransferase [K00798; EC 2.5.1.17]
- EQG53_15375: methylmalonyl-CoA mutase [K01847; EC 5.4.99.2]
- EQG53_15380: methylmalonyl-CoA mutase [K01847; EC 5.4.99.2]
- EQG53_10640: methionine synthase [K00548; EC 2.1.1.13]
- EQG53_10645: 5-methyltetrahydrofolate--homocysteine methyltransferase [K00548; EC 2.1.1.13]
